Organism: Desulfurivibrio alkaliphilus AHT 2. Proteins placed by automatic annotation (unreviewed entries).

Sub-pathway: S-adenosyl-L-methionine from L-methionine
Step 1 of 1: methionine adenosyltransferase (EC 2.5.1.6). Genes: metK (DaAHT2_2480, D6Z0B1)
  L-methionine + ATP + H2O = S-adenosyl-L-methionine + phosphate + diphosphate [RHEA:21080]

Pathway: S-adenosyl-L-methionine biosynthesis (amino-acid biosynthesis) in Desulfurivibrio alkaliphilus AHT 2.
